A KEGG organism pathway
Organism: Blattabacterium punctulatus (Prokaryotes > Bacteria > Bacteroidota > Blattabacterium)
The steps and any description are KEGG's general ones. This genome's genes are matched to them by orthology.
Only part of this genome's gene assignments is listed here.

## Genes
dnaB (DM780_00740): replicative DNA helicase [K02314; EC 5.6.2.3]
DM780_01490: DNA polymerase III subunit alpha [K02337; EC 2.7.7.7]
dnaN (DM780_00240): DNA polymerase III subunit beta [K02338; EC 2.7.7.7]
DM780_02790: hypothetical protein [K02343; EC 2.7.7.7]

This pathway is DNA replication - Blattabacterium punctulatus.
KEGG pathway bpun03030
Class: Genetic Information Processing > Replication and repair
